Organism: Xiphophorus couchianus. Proteins placed by automatic annotation (unreviewed entries).

Sub-pathway: FMN from riboflavin (ATP route)
Step 1 of 1: riboflavin kinase (EC 2.7.1.26). Genes: RFK (A0A3B5KN75)
  riboflavin + ATP = FMN + ADP + H(+) [RHEA:14357]

Pathway: FMN biosynthesis (cofactor biosynthesis) in Xiphophorus couchianus.
